ADP-L-glycero-beta-D-manno-heptose biosynthesis in Neisseria flavescens NRL30031/H210

Class: Nucleotide-sugar biosynthesis. Proteins placed by automatic annotation (unreviewed entries).

Sub-pathway: ADP-L-glycero-beta-D-manno-heptose from D-glycero-beta-D-manno-heptose 7-phosphate
Step 4 of 4: ADP-glyceromanno-heptose 6-epimerase (EC 5.1.3.20). Genes: hldD (NEIFLAOT_00501, C0EKQ4)
  ADP-D-glycero-beta-D-manno-heptose = ADP-L-glycero-beta-D-manno-heptose [RHEA:17577]
